Organism: Aspergillus vadensis CBS 113365. Proteins placed by automatic annotation (unreviewed entries).

Sub-pathway: GMP from XMP (L-Gln route)
Step 1 of 1: GMP synthase (glutamine-hydrolyzing) (EC 6.3.5.2). Genes: BO88DRAFT_405122 (A0A319C031)
  XMP + L-glutamine + ATP + H2O = GMP + L-glutamate + AMP + diphosphate + 2 H(+) [RHEA:11680]

Pathway: GMP biosynthesis (purine metabolism) in Aspergillus vadensis CBS 113365.
